Cell cycle organisation > DNA replication > elongation > DNA-tracking platform > PCNA sliding clamp loader complex
Utricularia gibba, MapMan bin assignment (PLAZA 5.0)

Identifier: 13.2.3.4.2
Parent bin: Cell cycle organisation > DNA replication > elongation > DNA-tracking platform
Child terms with annotated genes: Cell cycle organisation > DNA replication > elongation > DNA-tracking platform > PCNA sliding clamp loader complex > component RFC1 (1); Cell cycle organisation > DNA replication > elongation > DNA-tracking platform > PCNA sliding clamp loader complex > component RFC3 (1)

Cell cycle organisation > DNA replication > elongation > DNA-tracking platform > PCNA sliding clamp loader complex > component RFC1 (1):
unitig_699.g19732

Cell cycle organisation > DNA replication > elongation > DNA-tracking platform > PCNA sliding clamp loader complex > component RFC3 (1):
- unitig_21.g20661
